Na+-translocating Fd:NADH oxidoreductase in Clostridium tetani E88 Massachusetts

Genome GCF_000007625.1 (Clostridia); 6 of 6 orthologous groups present.

- RnfA, Na+-translocating ferredoxin:NAD+ oxidoreductase RNF, RnfA subunit (COG4657; EC 7.2.1.2): CTC_RS05145 (WP_011099271.1, 191 aa)
  2 reduced [2Fe-2S]-[ferredoxin] + Na(+)(in) + NAD(+) + H(+) = 2 oxidized [2Fe-2S]-[ferredoxin] + Na(+)(out) + NADH
- RnfB, Na+-translocating ferredoxin:NAD+ oxidoreductase RNF, RnfB subunit (COG2878; EC 7.2.1.2): CTC_RS05150 (WP_011099272.1, 290 aa)
  2 reduced [2Fe-2S]-[ferredoxin] + Na(+)(in) + NAD(+) + H(+) = 2 oxidized [2Fe-2S]-[ferredoxin] + Na(+)(out) + NADH
- RnfC, Na+-translocating ferredoxin:NAD+ oxidoreductase  RNF, RnfC subunit (COG4656; EC 7.2.1.2): CTC_RS05125 (WP_035125328.1, 435 aa)
  2 reduced [2Fe-2S]-[ferredoxin] + Na(+)(in) + NAD(+) + H(+) = 2 oxidized [2Fe-2S]-[ferredoxin] + Na(+)(out) + NADH
- RnfD, Na+-translocating ferredoxin:NAD+ oxidoreductase  RNF, RnfD subunit (COG4658; EC 7.2.1.2): CTC_RS05130 (WP_011099268.1, 310 aa)
  2 reduced [2Fe-2S]-[ferredoxin] + Na(+)(in) + NAD(+) + H(+) = 2 oxidized [2Fe-2S]-[ferredoxin] + Na(+)(out) + NADH
- RnfE, Na+-translocating ferredoxin:NAD+ oxidoreductase  RNF, RnfE subunit (COG4660; EC 7.2.1.2): CTC_RS05140 (WP_011099270.1, 200 aa)
  2 reduced [2Fe-2S]-[ferredoxin] + Na(+)(in) + NAD(+) + H(+) = 2 oxidized [2Fe-2S]-[ferredoxin] + Na(+)(out) + NADH
- RnfG, Na+-translocating ferredoxin:NAD+ oxidoreductase RNF, RnfG subunit (COG4659; EC 7.2.1.2): CTC_RS05135 (WP_011099269.1, 189 aa), CTC_RS14135 (WP_011098946.1, 339 aa)
  2 reduced [2Fe-2S]-[ferredoxin] + Na(+)(in) + NAD(+) + H(+) = 2 oxidized [2Fe-2S]-[ferredoxin] + Na(+)(out) + NADH
